Organism: Nocardia gamkensis. Proteins placed by automatic annotation (unreviewed entries).

Sub-pathway: D-glyceraldehyde 3-phosphate and beta-D-fructose 6-phosphate from D-ribose 5-phosphate and D-xylulose 5-phosphate (non-oxidative stage)
Step 2 of 3: transaldolase (EC 2.2.1.2). Genes: tal (HGB38_27120, A0A7X6L8J2)
  D-sedoheptulose 7-phosphate + D-glyceraldehyde 3-phosphate = D-erythrose 4-phosphate + beta-D-fructose 6-phosphate [RHEA:17053]

Sub-pathway: D-ribulose 5-phosphate from D-glucose 6-phosphate (oxidative stage)
Step 1 of 3: glucose-6-phosphate dehydrogenase (NADP(+)) (EC 1.1.1.49); glucose-6-phosphate dehydrogenase [NAD(P)(+)] (EC 1.1.1.363). Genes: zwf (HGB38_27115, A0A7X6L8Y9), zwf (HGB38_35205, A0A7X6LBW7)
  D-glucose 6-phosphate + NADP(+) = 6-phospho-D-glucono-1,5-lactone + NADPH + H(+) [RHEA:15841]
Step 2 of 3: 6-phosphogluconolactonase (EC 3.1.1.31). Genes: pgl (HGB38_27105, A0A7X6L8Q8)
  6-phospho-D-glucono-1,5-lactone + H2O = 6-phospho-D-gluconate + H(+) [RHEA:12556]
Step 3 of 3: phosphogluconate dehydrogenase (NADP(+)-dependent, decarboxylating) (EC 1.1.1.44). Genes: gndA (HGB38_21330, A0A7X6L6P2)
  6-phospho-D-gluconate + NADP(+) = D-ribulose 5-phosphate + CO2 + NADPH [RHEA:10116]

Pathway: pentose phosphate pathway (carbohydrate degradation) in Nocardia gamkensis.
